A KEGG organism pathway
Organism: Moraxella bovoculi (Prokaryotes > Bacteria > other Gammaproteobacteria > Moraxella)
Derived from the reference map by orthology, which does not show that the pathway is active here.

Reactions
* Phenylpyruvate <=> L-Phenylalanine. L-Phenylalanine + 2-Oxoglutarate <=> Phenylpyruvate + L-Glutamate (R00694, EC 2.6.1.57, 2.6.1.9). Catalysed by histidinol-phosphate aminotransferase: AAX09_00960; aromatic-amino-acid transaminase: AAX09_00235.
* D-Phenylalanine => Phenylpyruvate. D-Phenylalanine + H2O + Quinone <=> Phenylpyruvate + Ammonia + Hydroquinone (R01374, EC 1.4.5.1). Catalysed by D-amino-acid dehydrogenase: AAX09_08790, AAX09_00045.
* Phenylpyruvate => 2-Hydroxyphenylacetate. Phenylpyruvate + Oxygen <=> 2-Hydroxyphenylacetate + CO2 (R01372, EC 1.13.11.27). Catalysed by 4-hydroxyphenylpyruvate dioxygenase: AAX09_09335.
* L-Phenylalanine => L-Tyrosine. Tetrahydrobiopterin + L-Phenylalanine + Oxygen <=> Dihydrobiopterin + L-Tyrosine + H2O (R01795, EC 1.14.16.1). Catalysed by phenylalanine-4-hydroxylase: AAX09_09315.

This pathway is Phenylalanine metabolism - Moraxella bovoculi.
KEGG pathway mbl00360
Class: Metabolism > Amino acid metabolism
